Vitamin B6 metabolism in Mycobacterium nebraskense
Subsystem of 244292.6 (emmamglass/ProbioticsAndWomensHealth), a genome-scale metabolic model of Mycobacterium nebraskense. It holds 9 reactions and 9 genes.
The model file names no subsystems; reactions are grouped by the subsystem or pathway that their identifiers have in BiGG, VMH, KEGG or MetaCyc, so a group may be only a fragment of its pathway.
Gene identifiers with a prefix, such as mfj:MFLOJ_19870, appear to be sequence matches in KEGG and can belong to other species.

- Pyridoxol + NADP <=> Pyridoxal + NADPH + H+ in the cytosol. PYRIDOXINE-4-DEHYDROGENASE-RXN (EC 1.1.1.65), encoded by mfj:MFLOJ_19870 or bur:Bcep18194_B2855 or shy:SHJG_0854 or myo:OEM_33460.
- 4-(Phosphonooxy)-threonine + NAD <=> 2-Amino-3-oxo-4-phosphonooxybutyrate + NADH + H+ in the cytosol. NAD-dependent threonine 4-phosphate dehydrogenase (EC 1.1.1.262), encoded by rhj:HZY79_12550.
- H+ + 2-Amino-3-oxo-4-phosphonooxybutyrate => 3-Amino-2-oxopropyl phosphate + CO2 in the cytosol. rxn05116, encoded by rhj:HZY79_12550.
- 4-(Phosphonooxy)-threonine + 2-Oxoglutarate <=> 2-Oxo-3-hydroxy-4-phosphobutanoate + L-Glutamate in the cytosol. O-Phospho-4-hydroxy-L-threonine:2-oxoglutarate aminotransferase (EC 2.6.1.52), encoded by mfj:MFLOJ_44570.
- H2O + 4-(Phosphonooxy)-threonine => 4-Hydroxy-L-threonine + Phosphate in the cytosol. O-Phospho-4-hydroxy-L-threonine phospho-lyase (adding water) (EC 4.2.3.1), encoded by mchi:AN480_12870 or mmal:CKJ54_06605.
- Pyridoxine phosphate + O2 => Pyridoxal phosphate + H2O2 in the cytosol. 1.4.3.5 (Plastidal), encoded by mchi:AN480_05610.
- Pyridoxamine phosphate + H2O + O2 => NH3 + Pyridoxal phosphate + H2O2 in the cytosol. 1.4.3.5 (Plastidal), encoded by mchi:AN480_05610.
- O2 + Pyridoxol => H2O2 + Pyridoxal in the cytosol. Pyridoxine:oxygen oxidoreductase (deaminating) (EC 1.1.3.12, 1.4.3.5), encoded by mchi:AN480_05610.
- PM + H2O + O2 => NH3 + H2O2 + Pyridoxal in the cytosol. Pyridoxamine:oxygen oxidoreductase (deaminating) (EC 1.4.3.5), encoded by mchi:AN480_05610.

Genes: mfj:MFLOJ_19870, bur:Bcep18194_B2855, shy:SHJG_0854, myo:OEM_33460, rhj:HZY79_12550, mfj:MFLOJ_44570, mchi:AN480_12870, mmal:CKJ54_06605, mchi:AN480_05610